Teichoic acid biosynthesis - Caloramator sp. E03
KEGG pathway cale00552
Organism: Caloramator sp. E03 (Prokaryotes > Bacteria > Clostridia > Caloramator)
Projected from a reference pathway through KEGG orthologs, so not all of it need apply to this organism.
Class: Metabolism > Glycan biosynthesis and metabolism

[Reactions]
di-trans,poly-cis-Undecaprenyl diphosphate => di-trans,poly-cis-Undecaprenyl phosphate. di-trans,poly-cis-Undecaprenyl diphosphate + H2O <=> di-trans,poly-cis-Undecaprenyl phosphate + Orthophosphate (R05627, EC 3.6.1.27). Catalysed by undecaprenyl-diphosphatase: FDN13_06775.
UDP-N-acetyl-D-glucosamine + di-trans,poly-cis-Undecaprenyl phosphate => N-Acetyl-alpha-D-glucosaminyl-diphospho-ditrans,octacis-undecaprenol. UDP-N-acetyl-D-glucosamine + di-trans,poly-cis-Undecaprenyl phosphate <=> N-Acetyl-alpha-D-glucosaminyl-diphospho-ditrans,octacis-undecaprenol + UMP (R12859, EC 2.7.8.33). Catalysed by UDP-GlcNAc:undecaprenyl-phosphate/decaprenyl-phosphate GlcNAc-1-phosphate transferase: FDN13_06470.
N-Acetyl-alpha-D-glucosaminyl-diphospho-ditrans,octacis-undecaprenol + UDP-N-acetyl-D-mannosamine => N-Acetyl-beta-D-mannosaminyl-(1->4)-N-acetyl-alpha-D-glucosaminyl-diphospho-ditrans,octacis-undecaprenol. UDP-N-acetyl-D-mannosamine + N-Acetyl-alpha-D-glucosaminyl-diphospho-ditrans,octacis-undecaprenol <=> N-Acetyl-beta-D-mannosaminyl-(1->4)-N-acetyl-alpha-D-glucosaminyl-diphospho-ditrans,octacis-undecaprenol + UDP (R06129, EC 2.4.1.187). Catalysed by N-acetylglucosaminyldiphosphoundecaprenol N-acetyl-beta-D-mannosaminyltransferase: FDN13_11100.
UDP-D-glucose + 1,2-Diacyl-sn-glycerol => beta-Glc-DAG. UDP-D-glucose + 1,2-Diacyl-sn-glycerol <=> UDP + beta-Glc-DAG (R12898, EC 2.4.1.315). Catalysed by processive 1,2-diacylglycerol beta-glucosyltransferase: FDN13_06635.
UDP-D-glucose + beta-Glc-DAG => Glc2-DAG. UDP-D-glucose + beta-Glc-DAG <=> UDP + Glc2-DAG (R12899, EC 2.4.1.315). Catalysed by processive 1,2-diacylglycerol beta-glucosyltransferase: FDN13_06635.

[Other genes on the map]
FDN13_01495: LytR family transcriptional regulator [K01005; EC 2.7.8.-]
FDN13_11945: LytR family transcriptional regulator [K01005; EC 2.7.8.-]
FDN13_13370: LytR family transcriptional regulator [K01005; EC 2.7.8.-]
